Carbohydrate-active enzymes of one genome, by CAZy family (locus or protein name [GenBank protein]).
Glycoside Hydrolases (GH) in 41 proteins; GlycosylTransferases (GT) in 27 proteins; Carbohydrate Esterases (CE) in 2 proteins; Carbohydrate-Binding Modules (CBM) in 12 proteins

GH2 (5): EBQ11_06600 [AZR04940.1]; EBQ11_06640 [AZR05764.1]; EBQ11_04905 [AZR04645.1]; EBQ11_06210 [AZR04873.1]; EBQ11_06690 [AZR04953.1]
GH3 (1): EBQ11_04895 [AZR04643.1]
GH4 (1): EBQ11_08110 [AZR05193.1]
GH13 (9): EBQ11_06345 [AZR04895.1]; EBQ11_05550 [AZR04753.1]; EBQ11_05505 (TreS) [AZR04746.1]; EBQ11_07940 [AZR05167.1]; EBQ11_05500 [AZR04745.1]; EBQ11_03730 (TreY) [AZR04431.1]; EBQ11_10695 [AZR05649.1]; EBQ11_10715 [AZR05653.1]; EBQ11_00140 [AZR03799.1]
GH13+CBM48+GH13 (1): EBQ11_04050 (PulA) [AZR04489.1]
GH16 (1): EBQ11_09540 [AZR05443.1]
GH20+CBM32 (1): EBQ11_06605 [AZR04941.1]
GH29 (1): EBQ11_09225 [AZR05384.1]
GH31 (2): EBQ11_06785 [AZR04971.1]; EBQ11_00135 [AZR03798.1]
GH33 (1): EBQ11_01545 [AZR04057.1]
GH33+GH123+CBM32 (1): EBQ11_09420 [AZR05421.1]
GH36 (2): EBQ11_09535 [AZR05442.1]; EBQ11_08300 [AZR05224.1]
GH63 (1): EBQ11_06665 [AZR04951.1]
GH73 (1): EBQ11_01245 [AZR04005.1]
GH77 (1): EBQ11_05005 (MalQ) [AZR04660.1]
GH112 (1): EBQ11_09170 (GnpA) [AZR05374.1]
GH123 (1): EBQ11_09790 [AZR05489.1]
GH136 (1): EBQ11_00255 [AZR03821.1]
GT2 (11): EBQ11_00405 [AZR03848.1]; EBQ11_05085 [AZR04672.1]; EBQ11_03350 [AZR04366.1]; EBQ11_05070 [AZR04669.1]; EBQ11_00300 [AZR03829.1]; EBQ11_00455 [AZR03857.1]; EBQ11_05060 [AZR04667.1]; EBQ11_08060 [AZR05185.1]; EBQ11_00305 [AZR03830.1]; EBQ11_05100 [AZR04675.1]; EBQ11_00320 [AZR03833.1]
GT4 (8): EBQ11_00375 [AZR03844.1]; EBQ11_00350 [AZR03839.1]; EBQ11_02960 (GlgA) [AZR04301.1]; EBQ11_00415 [AZR03850.1]; EBQ11_02050 [AZR04141.1]; EBQ11_00360 [AZR03841.1]; EBQ11_05115 [AZR04678.1]; EBQ11_03655 [AZR04421.1]
GT28 (1): EBQ11_04310 (MurG) [AZR04536.1]
GT35 (1): EBQ11_05470 [AZR04739.1]
GT39 (1): EBQ11_10340 [AZR05588.1]
GT51 (2): EBQ11_07925 [AZR05166.1]; EBQ11_08770 [AZR05306.1]
GT119 (2): EBQ11_04315 [AZR04537.1]; EBQ11_08590 [AZR05278.1]
GTnc (1): EBQ11_00400 [AZR05673.1]
CE9 (1): EBQ11_05785 [AZR04795.1]
CE14 (1): EBQ11_10580 (McA) [AZR05630.1]
CBM32+GH101+CBM32 (1): EBQ11_05420 [AZR04730.1]
CBM32+GH16 (1): EBQ11_08280 [AZR05220.1]
CBM32+GH20+CBM32 (1): EBQ11_05415 [AZR04729.1]
CBM48+GH13 (4): EBQ11_05460 (GlgX) [AZR04737.1]; EBQ11_03735 (TreZ) [AZR04432.1]; EBQ11_03725 (GlgX) [AZR04430.1]; EBQ11_05515 (GlgB) [AZR04748.1]
CBM50 (1): EBQ11_05910 [AZR04819.1]
CBM50+CBM50+CBM50+GH23 (1): EBQ11_03875 [AZR04455.1]

Name of this entry: Trueperella pyogenes TP3.